Molybdopterin biosynthesis in Zingiber officinale

Class: Cofactor biosynthesis. Proteins placed by automatic annotation (unreviewed entries).

Member: molybdopterin synthase (EC 2.8.1.12). Genes: ZIOFF_057791 (A0A8J5F5H9), ZIOFF_053578 (A0A8J5FCJ6)
  2 [molybdopterin-synthase sulfur-carrier protein]-C-terminal-Gly-aminoethanethioate + cyclic pyranopterin phosphate + H2O = molybdopterin + 2 [molybdopterin-synthase sulfur-carrier protein]-C-terminal Gly-Gly + 2 H(+) [RHEA:26333]
Member: molybdopterin molybdotransferase (EC 2.10.1.1); molybdopterin adenylyltransferase (EC 2.7.7.75). Genes: ZIOFF_052755 (A0A8J5FP41), ZIOFF_049559 (A0A8J5FYF7)
  adenylyl-molybdopterin + molybdate = Mo-molybdopterin + AMP + H(+) [RHEA:35047]
  molybdopterin + ATP + H(+) = adenylyl-molybdopterin + diphosphate [RHEA:31331]
Member: GTP 3',8-cyclase (EC 4.1.99.22). Genes: ZIOFF_070560 (A0A8J5BZZ4), ZIOFF_072462 (A0A8J5C715)
  GTP + AH2 + S-adenosyl-L-methionine = (8S)-3',8-cyclo-7,8-dihydroguanosine 5'-triphosphate + 5'-deoxyadenosine + L-methionine + A + H(+) [RHEA:49576]
Member: cyclic pyranopterin monophosphate synthase (EC 4.6.1.17). Genes: ZIOFF_037374 (A0A8J5GD61)
  (8S)-3',8-cyclo-7,8-dihydroguanosine 5'-triphosphate = cyclic pyranopterin phosphate + diphosphate [RHEA:49580]
Other members. Genes: ZIOFF_058876 (A0A8J5F8M5), ZIOFF_056784 (A0A8J5FII2), ZIOFF_060822 (A0A8J5FPN3), ZIOFF_054701 (A0A8J5FUY6)
